Phenylacetate degradation in Ramlibacter agri

Class: Aromatic compound metabolism. Proteins placed by automatic annotation (unreviewed entries).

Member: phenylacetate--CoA ligase (EC 6.2.1.30). Genes: paaF (HHL11_04670, A0A848H2W6)
  2-phenylacetate + ATP + CoA = phenylacetyl-CoA + AMP + diphosphate [RHEA:20956]
